MapMan bin: Amino acid metabolism > degradation > branched-chain amino acid > leucine > methylglutaconyl-CoA hydratase
Species: Digitaria exilis
Database: MapMan bin assignment (PLAZA 5.0)
Identifier: 4.2.7.5.3
Parent bin: Amino acid metabolism > degradation > branched-chain amino acid > leucine

Genes assigned to this bin (3):
- Dexi1A01G0022210
- Dexi1A01G0022220
- Dexi1B01G0020970
